Organism: Homo sapiens
Evidence: text mining, prediction, high-throughput screens or automatic expansion of pathway diagrams; not curated as such by hand

Text-mined or predicted regulation:
Transcription factors without a cited paper, each regulates transcription of [this gene product]: E2F4, ETS1, FOXA1, GATA2, GATA3, TFAP2C [PAZAR, DoRothEA confidence D]; GLYR1, NR2C2 [ReMap, DoRothEA confidence D]; STAT1 [ARACNe-GTEx, PAZAR, DoRothEA confidence D]

Target: SRP72
Identifier: O76094
Protein name: Signal recognition particle subunit SRP72